Organism: Rattus norvegicus (translated from human by orthology)
Evidence: text mining, prediction, high-throughput screens or automatic expansion of pathway diagrams; not curated as such by hand

Text-mined or predicted regulation:
1. Transcription factors without a cited paper, each regulates transcription of [this gene product]: A0A8I5ZMQ8, A6KC47, Egr1, Esr1, Fos, Foxa1, Gata2, Hnf4a, Tal1, Tfap2c [PAZAR, DoRothEA confidence D]; A6JDG0, Kmt2a, Mef2c [ReMap, DoRothEA confidence D]; Lyl1 [ARACNe-GTEx, ReMap, DoRothEA confidence C]; Suz12, Tcf12 [ENCODE-proximal]

Target: Hlx
Identifier: A0JPN1
Protein name: H2.0-like homeobox protein